Pimeloyl-CoA biosynthesis in Veillonella seminalis ACS-216-V-Col6b

Class: Metabolic intermediate metabolism. Proteins placed by automatic annotation (unreviewed entries).

Sub-pathway: pimeloyl-CoA from pimelate
Step 1 of 1: 6-carboxyhexanoate--CoA ligase (EC 6.2.1.14). Genes: bioW (HMPREF9282_01307, K9D4S9)
  heptanedioate + ATP + CoA = 6-carboxyhexanoyl-CoA + AMP + diphosphate [RHEA:14781]
